MapMan bin: Protein homeostasis > protein quality control > Hsp60 chaperone system > Hsp60-co-chaperone (Hsp10)
Species: Lupinus albus
Database: MapMan bin assignment (PLAZA 5.0)
Identifier: 19.1.7.3
Parent bin: Protein homeostasis > protein quality control > Hsp60 chaperone system

Genes assigned to this bin (6):
Lalb_Chr03g0040501, Lalb_Chr05g0219571, Lalb_Chr09g0328571, Lalb_Chr14g0365671, Lalb_Chr19g0126481, Lalb_Chr22g0357711
